Acetyl-CoA biosynthesis in Prevotella histicola F0411

Class: Metabolic intermediate biosynthesis. Proteins placed by automatic annotation (unreviewed entries).

Sub-pathway: acetyl-CoA from acetate
Step 1 of 2: acetate kinase (EC 2.7.2.1). Genes: ackA (HMPREF9138_02363, G6AJT6)
  acetate + ATP = acetyl phosphate + ADP [RHEA:11352]
